Multi-process regulation > TOR (Target Of Rapamycin) signalling > TORC complex > regulatory component LST8
Durio zibethinus, MapMan bin assignment (PLAZA 5.0)

Identifier: 27.10.1.3
Parent bin: Multi-process regulation > TOR (Target Of Rapamycin) signalling > TORC complex

Genes assigned to this bin (2):
- Duzib093G0982
- Duzib106G0765
